Organism: Rattus norvegicus
EC: 3.1.3.36

## Function
Converts phosphatidylinositol 3,4,5-trisphosphate (PtdIns 3,4,5-P3) to PtdIns-P2, and phosphatidylinositol 4,5-bisphosphate to phosphatidylinositol 4-phosphate. Can convert lipid substrates, but also water soluble inositol phosphates.

## Reactions catalysed
PIP3(16:0/18:1(9Z)) + Water => PIP2(16:0/18:1(9Z)) + Phosphate
PIP2[4,5](16:0/18:1(9Z))  + Water => PIP[4'](16:0/18:1(9Z)) + Phosphate

Enzyme or complex: 72 kDa inositol polyphosphate 5-phosphatas (72 kDa inositol polyphosphate 5-phosphatase, Inpp5e, UniProt Q9WVR1)